Inositol phosphate metabolism - Brevundimonas sp. AJA228-03
KEGG pathway brea00562
Organism: Brevundimonas sp. AJA228-03 (Prokaryotes > Bacteria > Alphaproteobacteria > Brevundimonas)
Genes are placed on KEGG's reference pathway by orthology. The organism may not use every step.
Class: Metabolism > Carbohydrate metabolism

Reactions
- 1D-myo-Inositol 3-phosphate => myo-Inositol. 1D-myo-Inositol 3-phosphate + H2O <=> myo-Inositol + Orthophosphate (R01187, EC 3.1.3.25). Catalysed by myo-inositol-1(or 4)-monophosphatase: HZ989_09430, HZ989_12495.
- Inositol 1-phosphate => myo-Inositol. Inositol 1-phosphate + H2O <=> myo-Inositol + Orthophosphate (R01185, EC 3.1.3.25). Catalysed by myo-inositol-1(or 4)-monophosphatase: HZ989_09430, HZ989_12495.
- 3-Oxopropanoate => Acetyl-CoA. 3-Oxopropanoate + CoA + NAD+ <=> Acetyl-CoA + CO2 + NADH + H+ (R00705, EC 1.2.1.18, 1.2.1.27). Catalysed by malonate-semialdehyde dehydrogenase (acetylating) / methylmalonate-semialdehyde dehydrogenase: HZ989_01830.
- 3-Oxopropanoate => Acetyl-CoA. 3-Oxopropanoate + CoA + NADP+ <=> Acetyl-CoA + CO2 + NADPH + H+ (R00706, EC 1.2.1.18). Catalysed by malonate-semialdehyde dehydrogenase (acetylating) / methylmalonate-semialdehyde dehydrogenase: HZ989_01830.
- Glycerone phosphate => D-Glyceraldehyde 3-phosphate. D-Glyceraldehyde 3-phosphate <=> Glycerone phosphate (R01015, EC 5.3.1.1). Catalysed by triosephosphate isomerase (TIM): HZ989_10170.
- myo-Inositol 4-phosphate => myo-Inositol. myo-Inositol 4-phosphate + H2O <=> myo-Inositol + Orthophosphate (R01186, EC 3.1.3.25). Catalysed by myo-inositol-1(or 4)-monophosphatase: HZ989_09430, HZ989_12495.
- Phytic acid => D-myo-Inositol 1,2,4,5,6-pentakisphosphate. Phytic acid + H2O <=> D-myo-Inositol 1,2,4,5,6-pentakisphosphate + Orthophosphate (R03371, EC 3.1.3.8). Catalysed by 3-phytase: HZ989_02925.
